Pathway: Chloroalkane and chloroalkene degradation - Dolichospermum heterosporum
KEGG pathway dht00625
Organism: Dolichospermum heterosporum (Prokaryotes > Bacteria > Cyanobacteriota > Dolichospermum)
Genes are placed on KEGG's reference pathway by orthology. The organism may not use every step.
Only part of this genome's gene assignments is listed here.
Class: Metabolism > Xenobiotics biodegradation and metabolism

[Reactions]
Chloroacetaldehyde => Chloroacetic acid. Chloroacetaldehyde + NAD+ + H2O <=> Chloroacetic acid + NADH + H+ (R05286, EC 1.2.1.3). Catalysed by aldehyde dehydrogenase (NAD+): NG743_03495.
trans-3-Chloro-2-propene-1-ol => trans-3-Chloroallyl aldehyde. trans-3-Chloro-2-propene-1-ol + NAD+ <=> trans-3-Chloroallyl aldehyde + NADH + H+ (R05233, EC 1.1.1.1). Catalysed by S-(hydroxymethyl)glutathione dehydrogenase / alcohol dehydrogenase: NG743_15870.
trans-3-Chloroallyl aldehyde => trans-3-Chloroacrylic acid. trans-3-Chloroallyl aldehyde + H2O <=> trans-3-Chloroacrylic acid + 2 H+ (R05237, EC 1.2.1.3). Catalysed by aldehyde dehydrogenase (NAD+): NG743_03495.
cis-3-Chloro-2-propene-1-ol => cis-3-Chloroallyl aldehyde. cis-3-Chloro-2-propene-1-ol + NAD+ <=> cis-3-Chloroallyl aldehyde + NADH + H+ (R05234, EC 1.1.1.1). Catalysed by S-(hydroxymethyl)glutathione dehydrogenase / alcohol dehydrogenase: NG743_15870.
cis-3-Chloroallyl aldehyde => cis-3-Chloroacrylic acid. cis-3-Chloroallyl aldehyde + H2O <=> cis-3-Chloroacrylic acid + 2 H+ (R05238, EC 1.2.1.3). Catalysed by aldehyde dehydrogenase (NAD+): NG743_03495.
Acetylene => Ethylene. Acetylene + Reduced ferredoxin + 2 H+ + ATP + H2O <=> Ethylene + Oxidized ferredoxin + ADP + Orthophosphate (R05496, EC 1.18.6.1). Catalysed by nitrogenase molybdenum-iron protein alpha chain: nifD (NG743_06750); nitrogenase molybdenum-iron protein beta chain: nifK (NG743_06870).
